Pantothenate/CoA biosynthesis in Prochlorococcus marinus sub marinus CCMP1375 SS120

Genome GCF_000007925.1 (Cyanobacteriota); 6 of 13 orthologous groups present.

- PanB, Ketopantoate hydroxymethyltransferase (COG0413; EC 2.1.2.11): PRO_RS06825 (WP_011125535.1, 256 aa)
  (6R)-5,10-methylene-5,6,7,8-tetrahydrofolate + 3-methyl-2-oxobutanoate + H2O = 2-dehydropantoate + (6S)-5,6,7,8-tetrahydrofolate
- GadA, Aspartate 1-decarboxylase (COG0076; EC 4.1.1.11): PRO_RS05095 (WP_011125187.1, 455 aa)
  L-aspartate + H(+) = beta-alanine + CO2
- PanC, Pantothenate synthetase (pantoate--beta-alanine ligase, AMP-forming) (COG0414; EC 6.3.2.1): PRO_RS08580 (WP_011125895.1, 519 aa)
  (R)-pantoate + beta-alanine + ATP = (R)-pantothenate + AMP + diphosphate + H(+)
- CoaBC, Phosphopantothenoylcysteine synthetase (COG0452; EC 4.1.1.36;EC 6.3.2.5): PRO_RS01295 (WP_011124413.1, 428 aa)
  N-[(R)-4-phosphopantothenoyl]-L-cysteine + H(+) = (R)-4'-phosphopantetheine + CO2; (R)-4'-phosphopantothenate + L-cysteine + CTP = N-[(R)-4-phosphopantothenoyl]-L-cysteine + CMP + diphosphate + H(+)
- CoaD, Phosphopantetheine adenylyltransferase (COG0669; EC 2.7.7.3): PRO_RS04685 (WP_011125104.1, 161 aa)
  (R)-4'-phosphopantetheine + ATP + H(+) = 3'-dephospho-CoA + diphosphate
- CoaE, Dephospho-CoA kinase (COG0237; EC 2.7.1.24): PRO_RS00270 (WP_225866428.1, 192 aa)
  3'-dephospho-CoA + ATP = ADP + CoA + H(+)
Not found in this genome: PanE (COG1893), PanD (COG0853), aPPS (COG1701), CoaA (COG1072), PanK (COG5146), PoK (COG1829), CAB4 (COG1019)
